Ectoine biosynthesis in Gordonia neofelifaecis NRRL B-59395

Class: Amine and polyamine biosynthesis. Proteins placed by automatic annotation (unreviewed entries).

Sub-pathway: L-ectoine from L-aspartate 4-semialdehyde
Step 1 of 3: diaminobutyrate--2-oxoglutarate transaminase (EC 2.6.1.76). Genes: SCNU_07898 (F1YI65)
  L-2,4-diaminobutanoate + 2-oxoglutarate = L-aspartate 4-semialdehyde + L-glutamate [RHEA:11160]
Step 3 of 3: ectoine synthase (EC 4.2.1.108). Genes: ectC (SCNU_07893, F1YI64), ectC (SCNU_15419, F1YMJ9)
  (2S)-4-acetamido-2-aminobutanoate = L-ectoine + H2O [RHEA:17281]
